Organism: candidate division MSBL1 archaeon SCGC-AAA259B11. Proteins placed by automatic annotation (unreviewed entries).

Other members. Genes: AKJ61_01555 (A0A133U771)

Pathway: NAD(+) biosynthesis (cofactor biosynthesis) in candidate division MSBL1 archaeon SCGC-AAA259B11.
